Dimethylallyl diphosphate biosynthesis in Thermincola carboxydiphila JR

Class: Isoprenoid biosynthesis. Proteins placed by automatic annotation (unreviewed entries).

Sub-pathway: dimethylallyl diphosphate from (2E)-4-hydroxy-3-methylbutenyl diphosphate
Step 1 of 1: 4-hydroxy-3-methylbut-2-enyl diphosphate reductase (EC 1.17.7.4). Genes: ispH (TherJR_1590, D5XFM1)
  dimethylallyl diphosphate + 2 oxidized [2Fe-2S]-[ferredoxin] + H2O = (2E)-4-hydroxy-3-methylbut-2-enyl diphosphate + 2 reduced [2Fe-2S]-[ferredoxin] + 2 H(+) [RHEA:24825]
  isopentenyl diphosphate + 2 oxidized [2Fe-2S]-[ferredoxin] + H2O = (2E)-4-hydroxy-3-methylbut-2-enyl diphosphate + 2 reduced [2Fe-2S]-[ferredoxin] + 2 H(+) [RHEA:24488]
